Protein homeostasis > ubiquitin-proteasome system > 26S proteasome > 19S regulatory particle > non-ATPase components > regulatory component RPN3
Vanilla planifolia, MapMan bin assignment (PLAZA 5.0)

Identifier: 19.2.5.2.2.3
Parent bin: Protein homeostasis > ubiquitin-proteasome system > 26S proteasome > 19S regulatory particle > non-ATPase components

Genes assigned to this bin (3):
- HPP92_020731
- HPP92_022181
- HPP92_022197
